Butanoate metabolism in unclassified Ruminococcaceae (metagenomic species pangenome msp_1296c)
Subsystem of Gut microbiome atlas model msp_1296c, a genome-scale metabolic model of unclassified Ruminococcaceae (metagenomic species pangenome msp_1296c). It holds 8 reactions.
The model file names no subsystems; reactions are grouped by the subsystem or pathway that their identifiers have in BiGG, VMH, KEGG or MetaCyc, so a group may be only a fragment of its pathway.

- NAD + D-Malate <=> NADH + CO2 + Pyruvate in the cytosol. (R)-Malate:NAD+ oxidoreductase (decarboxylating) (EC 1.1.1.83), no gene assigned.
- NAD + CoA + Butanal => NADH + H+ + Butyryl-CoA in the cytosol. butyraldehyde:NAD+ oxidoreductase (CoA-acetylating) (EC 1.2.1.10, 1.2.1.57), no gene assigned.
- Acetate + Butyryl-CoA => Acetyl-CoA + Butyrate in the cytosol. Butanoyl-CoA:acetate CoA-transferase (EC 2.8.3.8), no gene assigned.
- Acetyl-CoA + 4-Hydroxybutanoate <=> Acetate + 4-Hydroxybutyryl-CoA in the cytosol. acetyl-CoA: 4-hydroxybutanoate CoA transferase (EC 2.8.3.-), no gene assigned.
- 4-Hydroxybutyryl-CoA <=> H2O + 3-Butenoyl-CoA in the cytosol. 4-hydroxybutyryl-CoA dehydratase (EC 4.2.1.120), no gene assigned.
- 3-Butenoyl-CoA <=> Crotonyl-CoA in the cytosol. Vinylacetyl-CoA delta3-delta2-isomerase (EC 5.3.3.3), no gene assigned.
- NADH + H+ + 4-Oxobutanoate => NAD + 4-Hydroxybutanoate in the cytosol. 4-Hydroxybutanoate:NAD+ oxidoreductase (EC 1.1.1.61), no gene assigned.
- ADP + Butanoylphosphate => ATP + H+ + Butyrate in the cytosol. ATP:butyrate 1-phosphotransferase (EC 2.7.2.7), no gene assigned.